A KEGG organism pathway
Organism: Strix uralensis (Ural owl) (Eukaryotes > Animals > Birds > Strigiformes)
Derived from the reference map by orthology, which does not show that the pathway is active here.
Only part of this genome's gene assignments is listed here.

[Reaction sequence 1 (genes listed for only part of it)]
1) L-Histidine => Urocanate. L-Histidine <=> Urocanate + Ammonia (R01168, EC 4.3.1.3). Catalysed by histidine ammonia-lyase: HAL (141944340).
2) Urocanate => 4-Imidazolone-5-propanoate. 4-Imidazolone-5-propanoate <=> Urocanate + H2O (R02914, EC 4.2.1.49). Catalysed by urocanate hydratase: UROC1 (141947612).
3) 4-Imidazolone-5-propanoate => N-Formimino-L-glutamate. 4-Imidazolone-5-propanoate + H2O <=> N-Formimino-L-glutamate (R02288, EC 3.5.2.7). Catalysed by imidazolonepropionase: AMDHD1 (141943756).
4) N-Formimino-L-glutamate => N-Formyl-L-glutamate. Reaction R02286.
5) N-Formyl-L-glutamate => L-Glutamate. Reaction R00525.

[Further reactions]
  N(pi)-Methyl-L-histidine => beta-Alanyl-N(pi)-methyl-L-histidine. ATP + N(pi)-Methyl-L-histidine + beta-Alanine <=> ADP + Orthophosphate + beta-Alanyl-N(pi)-methyl-L-histidine (R03286, EC 6.3.2.11). Catalysed by carnosine synthase: CARNS1 (141950496).
  beta-Alanyl-N(pi)-methyl-L-histidine => N(pi)-Methyl-L-histidine. beta-Alanyl-N(pi)-methyl-L-histidine + H2O <=> beta-Alanine + N(pi)-Methyl-L-histidine (R03288, EC 3.4.13.20). Catalysed by beta-Ala-His dipeptidase: CNDP1 (141954090).
  Imidazole-4-acetaldehyde => Imidazole-4-acetate. Imidazole-4-acetaldehyde + NAD+ + H2O <=> Imidazole-4-acetate + NADH + H+ (R04065, EC 1.2.1.3). Catalysed by aldehyde dehydrogenase (NAD+): ALDH2 (141951381), ALDH3A2 (141952422); aldehyde dehydrogenase family 9 member A1: ALDH9A1 (141946697); aldehyde dehydrogenase family 7 member A1: ALDH7A1 (141937534).
  N-Formyl-L-aspartate => L-Aspartate. N-Formyl-L-aspartate + H2O <=> Formate + L-Aspartate (R00526, EC 3.5.1.15). Catalysed by aspartoacylase: ASPA (141952483).
  L-Histidine => Carnosine. ATP + L-Histidine + beta-Alanine <=> ADP + Orthophosphate + Carnosine (R01164, EC 6.3.2.11). Catalysed by carnosine synthase: CARNS1.
  Carnosine => L-Histidine. Carnosine + H2O <=> beta-Alanine + L-Histidine (R01166, EC 3.4.13.18, 3.4.13.20). Catalysed by beta-Ala-His dipeptidase: CNDP1; cytosolic nonspecific dipeptidase: CNDP2 (141946819).
  L-Histidine => Histamine. L-Histidine <=> Histamine + CO2 (R01167, EC 4.1.1.22). Catalysed by histidine decarboxylase: HDC (141948361).
  Methylimidazole acetaldehyde => Methylimidazoleacetic acid. Methylimidazole acetaldehyde + NAD+ + H2O <=> Methylimidazoleacetic acid + NADH + H+ (R04996, EC 1.2.1.5). Catalysed by aldehyde dehydrogenase (NAD(P)+): ALDH3B1 (141950433).
  Carnosine => beta-Alanyl-N(pi)-methyl-L-histidine. S-Adenosyl-L-methionine + Carnosine <=> S-Adenosyl-L-homocysteine + beta-Alanyl-N(pi)-methyl-L-histidine (R02144, EC 2.1.1.22). Catalysed by carnosine N-methyltransferase: CARNMT1 (141937765).

The pathway described above: Histidine metabolism - Strix uralensis (Ural owl)
KEGG pathway sura00340
Class: Metabolism > Amino acid metabolism
